Organism: Ceuthmochares aereus. Proteins placed by automatic annotation (unreviewed entries).

Sub-pathway: IMP from hypoxanthine
Step 1 of 1: hypoxanthine phosphoribosyltransferase (EC 2.4.2.8). Genes: Prtfdc1 (CEUAER_R04217, A0A7L4JQF9)
  IMP + diphosphate = hypoxanthine + 5-phospho-alpha-D-ribose 1-diphosphate [RHEA:17973]
Step 1 of 1: hypoxanthine phosphoribosyltransferase (EC 2.4.2.8). Genes: Hprt1_0 (CEUAER_R06687, A0A7L4K728)
  GMP + diphosphate = guanine + 5-phospho-alpha-D-ribose 1-diphosphate [RHEA:25424]
  IMP + diphosphate = hypoxanthine + 5-phospho-alpha-D-ribose 1-diphosphate [RHEA:17973]

Not placed at a step:
Other members. Genes: Ampd3 (CEUAER_R01667, A0A7L4K2C7)

Pathway: IMP biosynthesis via salvage pathway (purine metabolism) in Ceuthmochares aereus.
